Pathway: Citrate cycle (TCA cycle) - Candidiatus Paracoxiella cheracis
KEGG pathway cchr00020
Organism: Candidiatus Paracoxiella cheracis (Prokaryotes > Bacteria > other Gammaproteobacteria > Paracoxiella)
Genes are placed on KEGG's reference pathway by orthology. The organism may not use every step.
Only part of this genome's gene assignments is listed here.
Class: Metabolism > Carbohydrate metabolism

The citrate cycle (TCA cycle, Krebs cycle) is an important aerobic pathway for the final steps of the oxidation of carbohydrates and fatty acids. The cycle starts with acetyl-CoA, the activated form of acetate, derived from glycolysis and pyruvate oxidation for carbohydrates and from beta oxidation of fatty acids. The two-carbon acetyl group in acetyl-CoA is transferred to the four-carbon compound of oxaloacetate to form the six-carbon compound of citrate. In a series of reactions two carbons in citrate are oxidized to CO2 and the reaction pathway supplies NADH for use in the oxidative phosphorylation and other metabolic processes. The pathway also supplies important precursor metabolites including 2-oxoglutarate. At the end of the cycle the remaining four-carbon part is transformed back to oxaloacetate. According to the genome sequence data, many organisms seem to lack genes for the full cycle, but contain genes for specific segments.

## Citrate cycle, second carbon oxidation, 2-oxoglutarate => oxaloacetate (module M00011, complete in this genome)
1. 2-Oxoglutarate + Enzyme N6-(lipoyl)lysine => [Dihydrolipoyllysine-residue succinyltransferase] S-succinyldihydrolipoyllysine. 2-Oxoglutarate + Thiamin diphosphate <=> 3-Carboxy-1-hydroxypropyl-ThPP + CO2 (R00621, EC 1.2.4.2). Catalysed by 2-oxoglutarate dehydrogenase E1 component: ACJMKR_08740. Then: 3-Carboxy-1-hydroxypropyl-ThPP + Enzyme N6-(lipoyl)lysine <=> [Dihydrolipoyllysine-residue succinyltransferase] S-succinyldihydrolipoyllysine + Thiamin diphosphate (R03316, EC 1.2.4.2). Catalysed by 2-oxoglutarate dehydrogenase E1 component: ACJMKR_08740. Alternatively: 2-Oxoglutarate + Enzyme N6-(lipoyl)lysine <=> [Dihydrolipoyllysine-residue succinyltransferase] S-succinyldihydrolipoyllysine + CO2 (R01700, EC 1.2.4.2). Catalysed by 2-oxoglutarate dehydrogenase E1 component: ACJMKR_08740.
2. [Dihydrolipoyllysine-residue succinyltransferase] S-succinyldihydrolipoyllysine <=> Succinyl-CoA + Enzyme N6-(dihydrolipoyl)lysine. Succinyl-CoA + Enzyme N6-(dihydrolipoyl)lysine <=> CoA + [Dihydrolipoyllysine-residue succinyltransferase] S-succinyldihydrolipoyllysine (R02570, EC 2.3.1.61). Catalysed by 2-oxoglutarate dehydrogenase E2 component (dihydrolipoamide succinyltransferase): odhB (ACJMKR_08745).
3. Enzyme N6-(dihydrolipoyl)lysine <=> Enzyme N6-(lipoyl)lysine. Enzyme N6-(dihydrolipoyl)lysine + NAD+ <=> Enzyme N6-(lipoyl)lysine + NADH + H+ (R07618, EC 1.8.1.4). Catalysed by dihydrolipoyl dehydrogenase: lpdA (ACJMKR_09170).
4. Succinyl-CoA <=> Succinate. ATP + Succinate + CoA <=> ADP + Orthophosphate + Succinyl-CoA (R00405, EC 6.2.1.5). Catalysed by succinyl-CoA synthetase alpha subunit: sucD (ACJMKR_08755); succinyl-CoA synthetase beta subunit: sucC (ACJMKR_08750).
5. Succinate <=> Fumarate. Quinone + Succinate <=> Hydroquinone + Fumarate (R02164, EC 1.3.5.1). Catalysed by succinate dehydrogenase flavoprotein subunit: sdhA (ACJMKR_08730); succinate dehydrogenase cytochrome b subunit: sdhC (ACJMKR_08720); succinate dehydrogenase membrane anchor subunit: sdhD (ACJMKR_08725).
6. Fumarate <=> (S)-Malate. (S)-Malate <=> Fumarate + H2O (R01082, EC 4.2.1.2). Catalysed by fumarate hydratase, class II: fumC (ACJMKR_05045).
7. (S)-Malate => Oxaloacetate. Reaction R00342 or R00361.

## Citrate cycle, first carbon oxidation, oxaloacetate => 2-oxoglutarate (module M00010, complete in this genome)
1. Oxaloacetate + Acetyl-CoA <=> Citrate. Citrate + CoA <=> Acetyl-CoA + H2O + Oxaloacetate (R00351, EC 2.3.3.1, 2.3.3.5). Catalysed by citrate synthase: gltA (ACJMKR_08715); 2-methylcitrate synthase: prpC (ACJMKR_05435).
2. Citrate <=> Isocitrate. Citrate <=> cis-Aconitate + H2O (R01325, EC 4.2.1.3). Catalysed by aconitate hydratase A / 2-methylisocitrate dehydratase: acnA (ACJMKR_10275). Then: Isocitrate <=> cis-Aconitate + H2O (R01900, EC 4.2.1.3). Catalysed by aconitate hydratase A / 2-methylisocitrate dehydratase: acnA. Alternatively: Citrate <=> Isocitrate (R01324, EC 4.2.1.3). Catalysed by aconitate hydratase A / 2-methylisocitrate dehydratase: acnA.
3. Isocitrate => 2-Oxoglutarate. Isocitrate + NADP+ <=> Oxalosuccinate + NADPH + H+ (R01899, EC 1.1.1.42). Catalysed by isocitrate dehydrogenase: icd (ACJMKR_06405). Then: Oxalosuccinate <=> 2-Oxoglutarate + CO2 (R00268, EC 1.1.1.42). Catalysed by isocitrate dehydrogenase: icd. Alternatively: Isocitrate + NADP+ <=> 2-Oxoglutarate + CO2 + NADPH + H+ (R00267, EC 1.1.1.42). Catalysed by isocitrate dehydrogenase: icd.

## Pyruvate oxidation, pyruvate => acetyl-CoA (module M00307, complete in this genome)
1. Pyruvate + Thiamin diphosphate => 2-(alpha-Hydroxyethyl)thiamine diphosphate. Pyruvate + Thiamin diphosphate <=> 2-(alpha-Hydroxyethyl)thiamine diphosphate + CO2 (R00014, EC 1.2.4.1). Catalysed by pyruvate dehydrogenase E1 component: aceE (ACJMKR_09180).
2. 2-(alpha-Hydroxyethyl)thiamine diphosphate + Enzyme N6-(lipoyl)lysine <=> [Dihydrolipoyllysine-residue acetyltransferase] S-acetyldihydrolipoyllysine + Thiamin diphosphate (R03270, EC 1.2.4.1). Catalysed by pyruvate dehydrogenase E1 component: aceE.
3. [Dihydrolipoyllysine-residue acetyltransferase] S-acetyldihydrolipoyllysine <=> Acetyl-CoA + Enzyme N6-(dihydrolipoyl)lysine. Acetyl-CoA + Enzyme N6-(dihydrolipoyl)lysine <=> CoA + [Dihydrolipoyllysine-residue acetyltransferase] S-acetyldihydrolipoyllysine (R02569, EC 2.3.1.12). Catalysed by pyruvate dehydrogenase E2 component (dihydrolipoyllysine-residue acetyltransferase): aceF (ACJMKR_09175).
Alternative to steps 1-3: Pyruvate => Acetyl-CoA. Pyruvate + CoA + NAD+ <=> Acetyl-CoA + CO2 + NADH + H+ (R00209, EC 1.2.1.104). Catalysed by pyruvate dehydrogenase E1 component: aceE; dihydrolipoyl dehydrogenase: lpdA; pyruvate dehydrogenase E2 component (dihydrolipoyllysine-residue acetyltransferase): aceF.
4. Enzyme N6-(dihydrolipoyl)lysine <=> Enzyme N6-(lipoyl)lysine. Reaction R07618 (lpdA), as in step 3 of module M00011.

## Modules complete in this genome
Citrate cycle, first carbon oxidation, oxaloacetate => 2-oxoglutarate (M00010)
Citrate cycle, second carbon oxidation, 2-oxoglutarate => oxaloacetate (M00011)
Gluconeogenesis, oxaloacetate => fructose-6P (M00003)
Pyruvate oxidation, pyruvate => acetyl-CoA (M00307)
